# Ribosome biogenesis in eukaryotes - Zea mays (maize) (part 1 of 3)
KEGG pathway zma03008
Organism: Zea mays (maize) (Eukaryotes > Plants > Monocots > Grass family)
Derived from the reference map by orthology, which does not show that the pathway is active here.
Class: Genetic Information Processing > Translation

Ribosomes are the cellular factories responsible for making proteins. In eukaryotes, ribosome biogenesis involves the production and correct assembly of four rRNAs and about 80 ribosomal proteins. It requires hundreds of factors not present in the mature particle. In the absence of these proteins, ribosome biogenesis is stalled and cell growth is terminated even under optimal growth conditions. The primary pre-rRNA transcript is assembled into the 90S pre-ribosome, which contains both 40S and 60S assembly factors. Within this complex, the pre-rRNA is cleaved. pre-60S ribosomes are subjected to several sequential processing steps in the nucleoplasm involving numerous assembly intermediates before it is exported to the cytoplasm and matured into the 60S ribosomal subunit. The pre-40S ribosome is matured to the small ribosomal subunit in the cytoplasm by cleavage.

[Genes]
  100191510: uncharacterized protein LOC100191510 [K14558]
  100191832: RNA 3-terminal phosphate cyclase-like protein [K11108]
  100192839: uncharacterized protein LOC100192839 [K13288; EC 3.1.-.-]
  100193012: uncharacterized protein LOC100193012 [K11129]
  100193155: U3 small nucleolar ribonucleoprotein protein IMP3-like [K14560]
  100193188: uncharacterized protein LOC100193188 [K03097; EC 2.7.11.1]
  100193260: GTP-binding nuclear protein Ran-A1 [K07936]
  100193550: rRNA processing 7-like [K14545]
  100193557: Transducin family protein / WD-40 repeat family protein [K14555]
  100193563: WD repeat-containing protein 50 [K14553]
  100193822: uncharacterized protein LOC100193822 [K11128]
  100193917: uncharacterized protein LOC100193917 [K14550]
  100194088: uncharacterized protein LOC100194088 [K14559]
  100194368: uncharacterized protein LOC100194368 [K07562]
  100216667: uncharacterized protein LOC100216667 [K14561]
  100217272: uncharacterized protein LOC100217272 [K07179; EC 2.7.11.1]
  100272445: ribonuclease P [K14525; EC 3.1.26.5]
  100272977: uncharacterized protein LOC100272977 [K14566]
  100273647: uncharacterized protein LOC100273647 [K06943]
  100273853: putative H/ACA ribonucleoprotein complex subunit family protein [K11128]
  100274243: uncharacterized protein LOC100274243 [K03115]
  100274475: uncharacterized protein LOC100274475 [K03538; EC 3.1.26.5]
  100274701: uncharacterized protein LOC100274701 [K14538]
  100275579: uncharacterized protein LOC100275579 [K14538]
  100275739: 26S ribosomal RNA gene [K01982]
  100276745: uncharacterized protein LOC100276745 [K11883]
  100276770: uncharacterized protein LOC100276770 [K11883]
  100279072: uncharacterized protein LOC100279072 [K03537; EC 3.1.26.5]
  100279258: uncharacterized protein LOC100279258 [K03539; EC 3.1.26.5]
  100279266: uncharacterized protein LOC100279266 [K14571]
  100279295: uncharacterized protein LOC100279295 [K14571]
  100280230: uncharacterized protein LOC100280230 [K14554]
  100280396: uncharacterized protein LOC100280396 [K14544]
  100280516: serine/threonine-protein kinase RIO2 [K07179; EC 2.7.11.1]
  100281088: eukaryotic translation initiation factor 6 [K03264]
  100282167: uncharacterized protein LOC100282167 [K14563; EC 2.1.1.-]
  100282435: shwachman-Bodian-Diamond syndrome protein [K14574]
  100282562: ribosome biogenesis protein NEP1 [K14568; EC 2.1.1.260]
  100282567: eukaryotic translation initiation factor 6 [K03264]
  100282785: NHP2-like protein 1 [K12845]
  100282843: uncharacterized protein LOC100282843 [K07936]
  100283448: casein kinase II subunit beta-4 [K03115]
  100283854: nucleolar GTP-binding protein 2 [K14537]
  100283975: uncharacterized protein LOC100283975 [K14564]
  100284024: serine/threonine-protein kinase RIO1 [K07178; EC 2.7.11.1]
  100284315: small nucleolar ribonucleoprotein complex subunit [K14549]
  100284497: h/ACA ribonucleoprotein complex subunit 3-like protein [K11130]
  100285001: nucleolar GTP-binding protein 1 [K06943]
  100303837: NHP2-like protein 1 [K12845]
  100382806: uncharacterized protein LOC100382806 [K07936]
  100383022: uncharacterized protein LOC100383022 [K14552]
  100383366: uncharacterized protein LOC100383366 [K14570; EC 3.1.-.-]
  100383935: uncharacterized protein LOC100383935 [K11129]
  100384227: uncharacterized protein LOC100384227 [K14290]
  100384739: probable nucleolar protein 5-2 [K14565]
  100501283: uncharacterized protein LOC100501283 [K14570; EC 3.1.-.-]
  100501489: uncharacterized protein LOC100501489 [K14556]
  100501750: nonsense-mediated mRNA decay NMD3 family protein [K07562]
  100501989: uncharacterized protein LOC100501989 [K14539; EC 3.6.1.-]
  100502456: nonsense-mediated mRNA decay NMD3 family protein [K07562]
  100502498: uncharacterized protein LOC100502498 [K11131; EC 5.4.99.-]
  100502571: 17S ribosomal RNA gene [K01979]
  103625708: protein EXPORTIN 1A [K14290]
  103625805: RNA-binding protein 28 isoform X1 [K14573]
  103625865: casein kinase II subunit alpha-2 [K03097; EC 2.7.11.1]
  103625908: WD repeat-containing protein PCN isoform X1 [K14548]
  103627813: serine/threonine-protein kinase rio1-like [K07178; EC 2.7.11.1]
  103629618: casein kinase II subunit alpha-like [K03097; EC 2.7.11.1]
  103629872: nucleolar GTP-binding protein 1 [K06943]
  103630233: cell division control protein 48 homolog
  103630287: ribonuclease P protein subunit p29 isoform X1 [K03538; EC 3.1.26.5]
  103630317: NHP2-like protein 1 isoform X2 [K12845]
  103630487: midasin isoform X1 [K14572]
  103630761: GTP-binding nuclear protein Ran-2 [K07936]
  103631143: uncharacterized protein LOC103631143 [K03538; EC 3.1.26.5]
  103631271: probable nucleolar protein 5-2 [K14565]
  103632249: adenylate kinase isoenzyme 6 homolog [K18532; EC 2.7.4.3]
  103633408: cell division control protein 48 homolog
  103633413: uncharacterized protein LOC103633413 [K12845]
  103633590: ribonucleases P/MRP protein subunit POP1 [K01164; EC 3.1.26.5]
  103634524: U3 small nucleolar RNA-associated protein 5 [K14546]
  103634616: ribosome biogenesis protein BMS1 homolog [K14569]
  103634670: U3 small nucleolar RNA-associated protein 14 [K14567]
  103637360: GTP-binding nuclear protein Ran1B [K07936]
  103638047: rRNA-processing protein FCF1 homolog [K14566]
  103639131: nucleolar protein 56 isoform X1 [K14564]
  103639139: probable nucleolar protein 5-2 [K14565]
  103642006: transducin beta-like protein 3 [K14555]
  103643809: elongation factor-like GTPase 1 [K14536; EC 3.6.5.-]
  103643972: WD repeat-containing protein PCN isoform X1 [K14548]
  103645842: small RNA degrading nuclease 1 [K14570; EC 3.1.-.-]
  103647603: serine/threonine-protein kinase RIO1 [K07178; EC 2.7.11.1]
  103648282: U3 small nucleolar RNA-associated protein 6 homolog [K14557]
  103648459: cell division control protein 48 homolog
  103649398: probable nucleolar protein 5-2 [K14565]
  103649956: H/ACA ribonucleoprotein complex subunit 4 [K11131; EC 5.4.99.-]
  103649964: 5'-3' exoribonuclease 3 isoform X1 [K12619; EC 3.1.13.-]
  103652757: NHP2-like protein 1 [K12845]
  107521957: uncharacterized protein LOC107521957 [K11131; EC 5.4.99.-]
  109939150: serine/threonine-protein kinase rio1-like isoform X1 [K07178; EC 2.7.11.1]
  109939174: rRNA-processing protein FCF1 homolog [K14566]
  109941429: RNA cytidine acetyltransferase 1 [K14521; EC 2.3.1.-]
  109942013: casein kinase II subunit alpha-4, chloroplastic [K03097; EC 2.7.11.1]
  109943362: 28S ribosomal RNA [K01982]
  109944832: NHP2-like protein 1 [K12845]
  109945944: NHP2-like protein 1 [K12845]
  111589473: small nucleolar RNA U3 [K14483]
  111589474: small nucleolar RNA U3 [K14483]
  111589582: 5.8S ribosomal RNA [K01986]
  111589587: 5.8S ribosomal RNA [K01986]
  111589598: 5.8S ribosomal RNA [K01986]
  111589608: 5.8S ribosomal RNA [K01986]
  111589619: 5.8S ribosomal RNA [K01986]
  111589628: 5.8S ribosomal RNA [K01986]
  111589638: 5.8S ribosomal RNA [K01986]
  111589646: 5.8S ribosomal RNA [K01986]
  111589650: 18S ribosomal RNA [K01979]
  111589651: 18S ribosomal RNA [K01979]
  111589652: 18S ribosomal RNA [K01979]
  111589653: 18S ribosomal RNA [K01979]
  111589654: 18S ribosomal RNA [K01979]
  111589655: 18S ribosomal RNA [K01979]
  111589656: 18S ribosomal RNA [K01979]
  111589657: 5.8S ribosomal RNA [K01986]
  111589658: 18S ribosomal RNA [K01979]
  111589659: 18S ribosomal RNA [K01979]
  111589660: 18S ribosomal RNA [K01979]
  111589661: 18S ribosomal RNA [K01979]
  111589662: 18S ribosomal RNA [K01979]
  111589663: 18S ribosomal RNA [K01979]
  111589664: 18S ribosomal RNA [K01979]
  111589666: 5.8S ribosomal RNA [K01986]
  111589667: 5.8S ribosomal RNA [K01986]
  111589668: 5.8S ribosomal RNA [K01986]
  111589669: 5.8S ribosomal RNA [K01986]
  111589670: 28S ribosomal RNA [K01982]
  111589671: 28S ribosomal RNA [K01982]
  111589672: 28S ribosomal RNA [K01982]
  111589673: 28S ribosomal RNA [K01982]
  111589674: 28S ribosomal RNA [K01982]
  111589675: 28S ribosomal RNA [K01982]
  111589676: 28S ribosomal RNA [K01982]
  111589677: 28S ribosomal RNA [K01982]
  111589678: 5.8S ribosomal RNA [K01986]
  111589679: 28S ribosomal RNA [K01982]
  111589680: 28S ribosomal RNA [K01982]
  111589681: 28S ribosomal RNA [K01982]
  111589682: 28S ribosomal RNA [K01982]
  111589683: 28S ribosomal RNA [K01982]
  111589684: 5.8S ribosomal RNA [K01986]
  111589685: 5.8S ribosomal RNA [K01986]
  111589686: 5.8S ribosomal RNA [K01986]
  111589687: 5.8S ribosomal RNA [K01986]
  111589692: 5.8S ribosomal RNA [K01986]
  111589703: 5.8S ribosomal RNA [K01986]
  111589714: 5.8S ribosomal RNA [K01986]
  111590056: small nucleolar RNA U3 [K14483]
  111590322: 5.8S ribosomal RNA [K01986]
  111590386: small nucleolar RNA U3 [K14483]
  111590387: small nucleolar RNA U3 [K14483]
  111590388: small nucleolar RNA U3 [K14483]
  111590390: small nucleolar RNA U3 [K14483]
  111590394: 18S ribosomal RNA [K01979]
  111590397: 28S ribosomal RNA [K01982]
  111590447: 5.8S ribosomal RNA [K01986]
  111590448: 28S ribosomal RNA [K01982]
  111590450: 5.8S ribosomal RNA [K01986]
  111590451: 18S ribosomal RNA [K01979]
  111590453: 5.8S ribosomal RNA [K01986]
  111590454: 28S ribosomal RNA [K01982]
  111590455: 28S ribosomal RNA [K01982]
  111590456: 28S ribosomal RNA [K01982]
  111590457: 5.8S ribosomal RNA [K01986]
  111590458: 5.8S ribosomal RNA [K01986]
  111590459: 18S ribosomal RNA [K01979]
  111590461: 5.8S ribosomal RNA [K01986]
  111590462: 28S ribosomal RNA [K01982]
  111590464: 5.8S ribosomal RNA [K01986]
  111590465: 5.8S ribosomal RNA [K01986]
  111590466: 18S ribosomal RNA [K01979]
  111590467: 5.8S ribosomal RNA [K01986]
  111590468: 18S ribosomal RNA [K01979]
  111590469: 18S ribosomal RNA [K01979]
  111590470: 18S ribosomal RNA [K01979]
  111590471: 28S ribosomal RNA [K01982]
  111590472: 28S ribosomal RNA [K01982]
  111590473: 5.8S ribosomal RNA [K01986]
  111590474: 5.8S ribosomal RNA [K01986]
  111590475: 5.8S ribosomal RNA [K01986]
  111590476: 18S ribosomal RNA [K01979]
  111590477: 5.8S ribosomal RNA [K01986]
  111590478: 5.8S ribosomal RNA [K01986]
  111590479: 18S ribosomal RNA [K01979]
  111590480: 18S ribosomal RNA [K01979]
  111590481: 28S ribosomal RNA [K01982]
  111590482: 5.8S ribosomal RNA [K01986]
  111590483: 28S ribosomal RNA [K01982]
  111590484: 28S ribosomal RNA [K01982]
  111590486: 5.8S ribosomal RNA [K01986]
  111590487: 5.8S ribosomal RNA [K01986]
  111590488: 18S ribosomal RNA [K01979]
  111590489: 18S ribosomal RNA [K01979]
  111590490: 5.8S ribosomal RNA [K01986]
  111590491: 28S ribosomal RNA [K01982]
  111590492: 28S ribosomal RNA [K01982]
  111590493: 5.8S ribosomal RNA [K01986]
  111590494: 18S ribosomal RNA [K01979]
  111590495: 18S ribosomal RNA [K01979]
  111590496: 5.8S ribosomal RNA [K01986]
  111590497: 18S ribosomal RNA [K01979]
  111590498: 18S ribosomal RNA [K01979]
  111590499: 18S ribosomal RNA [K01979]
  111590500: 28S ribosomal RNA [K01982]
  111590501: 28S ribosomal RNA [K01982]
  111590502: 5.8S ribosomal RNA [K01986]
  111590503: 28S ribosomal RNA [K01982]
  111590504: 28S ribosomal RNA [K01982]
  111590505: 28S ribosomal RNA [K01982]
  111590506: 5.8S ribosomal RNA [K01986]
  111590507: 5.8S ribosomal RNA [K01986]
  111590508: 5.8S ribosomal RNA [K01986]
  111590509: 5.8S ribosomal RNA [K01986]
  111590510: 18S ribosomal RNA [K01979]
  111590511: 28S ribosomal RNA [K01982]
  111590513: 5.8S ribosomal RNA [K01986]
  111590514: 5.8S ribosomal RNA [K01986]
  111590515: 18S ribosomal RNA [K01979]
  111590516: 18S ribosomal RNA [K01979]
  111590521: 5.8S ribosomal RNA [K01986]
  111590522: 28S ribosomal RNA [K01982]
  111590523: 5.8S ribosomal RNA [K01986]
  111590524: 5.8S ribosomal RNA [K01986]
  111590525: 18S ribosomal RNA [K01979]
  111590526: 18S ribosomal RNA [K01979]
  111590527: 5.8S ribosomal RNA [K01986]
  111590528: 28S ribosomal RNA [K01982]
  111590529: 18S ribosomal RNA [K01979]
  111590530: 28S ribosomal RNA [K01982]
  111590531: 5.8S ribosomal RNA [K01986]
  111590532: 18S ribosomal RNA [K01979]
  111590533: 28S ribosomal RNA [K01982]
  111590534: 28S ribosomal RNA [K01982]
  111590535: 28S ribosomal RNA [K01982]
  111590536: 5.8S ribosomal RNA [K01986]
  111590537: 5.8S ribosomal RNA [K01986]
  111590538: 18S ribosomal RNA [K01979]
  111590539: 18S ribosomal RNA [K01979]
  111590540: 5.8S ribosomal RNA [K01986]
  111590541: 28S ribosomal RNA [K01982]
  111590542: 28S ribosomal RNA [K01982]
  111590543: 5.8S ribosomal RNA [K01986]
  111590544: 18S ribosomal RNA [K01979]
  111590545: 18S ribosomal RNA [K01979]
  111590622: 5S ribosomal RNA [K01981]
  111590732: 5S ribosomal RNA [K01981]
  111590776: small nucleolar RNA U3 [K14483]
  111590902: 5S ribosomal RNA [K01981]
  111590903: 5S ribosomal RNA [K01981]
  111590904: 5S ribosomal RNA [K01981]
  111590905: 5S ribosomal RNA [K01981]
  111590906: 5S ribosomal RNA [K01981]
  111590907: 5S ribosomal RNA [K01981]
  111590908: 5S ribosomal RNA [K01981]
  111590909: 5S ribosomal RNA [K01981]
  111590910: 5S ribosomal RNA [K01981]
  111590911: 5S ribosomal RNA [K01981]
  111590912: 5S ribosomal RNA [K01981]
  111590913: 5S ribosomal RNA [K01981]
  111590914: 5S ribosomal RNA [K01981]
  111590915: 5S ribosomal RNA [K01981]
  111590916: 5S ribosomal RNA [K01981]
  111590917: 5S ribosomal RNA [K01981]
  111590918: 5S ribosomal RNA [K01981]
  111590919: 5S ribosomal RNA [K01981]
  111590920: 5S ribosomal RNA [K01981]
  111590921: 5S ribosomal RNA [K01981]
  111590922: 5S ribosomal RNA [K01981]
  111590923: 5S ribosomal RNA [K01981]
  111590924: 5S ribosomal RNA [K01981]
  111590925: 5S ribosomal RNA [K01981]
  111590926: 5S ribosomal RNA [K01981]
  111590927: 5S ribosomal RNA [K01981]
  111590928: 5S ribosomal RNA [K01981]
  111590929: 5S ribosomal RNA [K01981]
  111590930: 5S ribosomal RNA [K01981]
  111590931: 5S ribosomal RNA [K01981]
  111590932: 5S ribosomal RNA [K01981]
  111590933: 5S ribosomal RNA [K01981]
  111590934: 5S ribosomal RNA [K01981]
  111590935: 5S ribosomal RNA [K01981]
  111590936: 5S ribosomal RNA [K01981]
  111590937: 5S ribosomal RNA [K01981]
  111590938: 5S ribosomal RNA [K01981]
  111590939: 5S ribosomal RNA [K01981]
  111590940: 5S ribosomal RNA [K01981]
  111590941: 5S ribosomal RNA [K01981]
  111590942: 5S ribosomal RNA [K01981]
  111590944: 5.8S ribosomal RNA [K01986]
  111590948: 5S ribosomal RNA [K01981]
  111590959: 5S ribosomal RNA [K01981]
  111590970: 5S ribosomal RNA [K01981]
  111590981: 5S ribosomal RNA [K01981]
  111590988: 5S ribosomal RNA [K01981]
  111590989: small nucleolar RNA U3 [K14483]
  111590996: 5S ribosomal RNA [K01981]
  111591002: 5S ribosomal RNA [K01981]
  111591008: 5S ribosomal RNA [K01981]
  111591019: 5S ribosomal RNA [K01981]
  111591030: 5S ribosomal RNA [K01981]
  111591041: 5S ribosomal RNA [K01981]
  111591052: 5S ribosomal RNA [K01981]
  111591063: 5S ribosomal RNA [K01981]
  111591074: 5S ribosomal RNA [K01981]
  111591080: small nucleolar RNA U3 [K14483]
  111591081: small nucleolar RNA U3 [K14483]
  111591083: small nucleolar RNA U3 [K14483]
  111591084: 5S ribosomal RNA [K01981]
  111591085: small nucleolar RNA U3 [K14483]
  111591086: small nucleolar RNA U3 [K14483]
  111591087: small nucleolar RNA U3 [K14483]
  111591088: 18S ribosomal RNA [K01979]
  111591090: 5S ribosomal RNA [K01981]
  111591091: 28S ribosomal RNA [K01982]
  111591092: 5S ribosomal RNA [K01981]
  111591093: 5S ribosomal RNA [K01981]
  111591094: 5S ribosomal RNA [K01981]
  111591095: 5S ribosomal RNA [K01981]
  111591096: 5S ribosomal RNA [K01981]
  111591097: 5S ribosomal RNA [K01981]
  111591098: 5S ribosomal RNA [K01981]
  111591099: 5S ribosomal RNA [K01981]
  111591100: 5S ribosomal RNA [K01981]
  111591101: 5S ribosomal RNA [K01981]
  111591102: 5S ribosomal RNA [K01981]
  111591103: 5S ribosomal RNA [K01981]
  111591104: 5S ribosomal RNA [K01981]
  111591105: 5S ribosomal RNA [K01981]
  111591106: 5S ribosomal RNA [K01981]
  111591107: 5S ribosomal RNA [K01981]
  111591108: 5S ribosomal RNA [K01981]
  111591109: 5S ribosomal RNA [K01981]
  111591110: 5S ribosomal RNA [K01981]
  111591111: 5S ribosomal RNA [K01981]
  111591112: 5S ribosomal RNA [K01981]
  111591113: 5S ribosomal RNA [K01981]
  111591114: 5S ribosomal RNA [K01981]
  111591115: 5S ribosomal RNA [K01981]
  111591116: 5S ribosomal RNA [K01981]
  111591117: 5S ribosomal RNA [K01981]
  111591118: 5S ribosomal RNA [K01981]
  111591119: 5S ribosomal RNA [K01981]
  111591120: 5S ribosomal RNA [K01981]
  118471884: 28S ribosomal RNA [K01982]
  118472080: H/ACA ribonucleoprotein complex subunit 3-like protein [K11130]
  118472324: 5.8S ribosomal RNA [K01986]
  118472325: 18S ribosomal RNA [K01979]
  118472326: 18S ribosomal RNA [K01979]
  118472327: 18S ribosomal RNA [K01979]
  118472328: 18S ribosomal RNA [K01979]
  118472329: 18S ribosomal RNA [K01979]
  118472330: 5.8S ribosomal RNA [K01986]
  118472331: 18S ribosomal RNA [K01979]
  118472332: 18S ribosomal RNA [K01979]
  118472333: 18S ribosomal RNA [K01979]
  118472334: 18S ribosomal RNA [K01979]
  118472335: 18S ribosomal RNA [K01979]
  118472336: 18S ribosomal RNA [K01979]
  118472337: 18S ribosomal RNA [K01979]
  118472338: 18S ribosomal RNA [K01979]
  118472339: 5.8S ribosomal RNA [K01986]
  118472340: 18S ribosomal RNA [K01979]
  118472341: 18S ribosomal RNA [K01979]
  118472342: 18S ribosomal RNA [K01979]
  118472343: 18S ribosomal RNA [K01979]
  118472344: 18S ribosomal RNA [K01979]
  118472345: 18S ribosomal RNA [K01979]
  118472346: 5.8S ribosomal RNA [K01986]
  118472347: 18S ribosomal RNA [K01979]
  118472348: 18S ribosomal RNA [K01979]
  118472349: 18S ribosomal RNA [K01979]
  118472350: 18S ribosomal RNA [K01979]
  118472351: 18S ribosomal RNA [K01979]
  118472352: 18S ribosomal RNA [K01979]
  118472353: 18S ribosomal RNA [K01979]
  118472354: 5.8S ribosomal RNA [K01986]
  118472355: 18S ribosomal RNA [K01979]
  118472356: 18S ribosomal RNA [K01979]
  118472357: 18S ribosomal RNA [K01979]
  118472358: 18S ribosomal RNA [K01979]
  118472359: 18S ribosomal RNA [K01979]
  118472360: 18S ribosomal RNA [K01979]
  118472361: 18S ribosomal RNA [K01979]
  118472362: 18S ribosomal RNA [K01979]
  118472363: 18S ribosomal RNA [K01979]
  118472364: 5.8S ribosomal RNA [K01986]
  118472365: 18S ribosomal RNA [K01979]
  118472366: 18S ribosomal RNA [K01979]
  118472367: 18S ribosomal RNA [K01979]
  118472368: 18S ribosomal RNA [K01979]
  118472369: 18S ribosomal RNA [K01979]
  118472370: 5.8S ribosomal RNA [K01986]
  118472371: 18S ribosomal RNA [K01979]
  118472372: 18S ribosomal RNA [K01979]
  118472373: 18S ribosomal RNA [K01979]
  118472374: 18S ribosomal RNA [K01979]
  118472375: 18S ribosomal RNA [K01979]
  118472376: 5.8S ribosomal RNA [K01986]
  118472377: 18S ribosomal RNA [K01979]
  118472378: 18S ribosomal RNA [K01979]
  118472380: 18S ribosomal RNA [K01979]
  118472381: 18S ribosomal RNA [K01979]
  118472382: 18S ribosomal RNA [K01979]
  118472384: 5.8S ribosomal RNA [K01986]
  118472385: 5.8S ribosomal RNA [K01986]
  118472386: 5.8S ribosomal RNA [K01986]
  118472387: 5.8S ribosomal RNA [K01986]
  118472388: 5.8S ribosomal RNA [K01986]
  118472389: 5.8S ribosomal RNA [K01986]
  118472390: 28S ribosomal RNA [K01982]
  118472391: 28S ribosomal RNA [K01982]
  118472392: 5.8S ribosomal RNA [K01986]
  118472393: 28S ribosomal RNA [K01982]
  118472394: 28S ribosomal RNA [K01982]
  118472395: 28S ribosomal RNA [K01982]
  118472396: 28S ribosomal RNA [K01982]
  118472397: 28S ribosomal RNA [K01982]
  118472398: 28S ribosomal RNA [K01982]
  118472399: 28S ribosomal RNA [K01982]
  118472400: 28S ribosomal RNA [K01982]
  118472401: 28S ribosomal RNA [K01982]
  118472402: 28S ribosomal RNA [K01982]
  118472403: 5.8S ribosomal RNA [K01986]
  118472404: 28S ribosomal RNA [K01982]
  118472405: 28S ribosomal RNA [K01982]
  118472406: 28S ribosomal RNA [K01982]
  118472407: 28S ribosomal RNA [K01982]
  118472408: 28S ribosomal RNA [K01982]
  118472409: 28S ribosomal RNA [K01982]
  118472410: 28S ribosomal RNA [K01982]
  118472411: 28S ribosomal RNA [K01982]
  118472412: 28S ribosomal RNA [K01982]
  118472413: 28S ribosomal RNA [K01982]
  118472414: 5.8S ribosomal RNA [K01986]
  118472415: 28S ribosomal RNA [K01982]
  118472416: 28S ribosomal RNA [K01982]
  118472417: 28S ribosomal RNA [K01982]
  118472418: 28S ribosomal RNA [K01982]
  118472419: 28S ribosomal RNA [K01982]
  118472420: 5.8S ribosomal RNA [K01986]
  118472421: 28S ribosomal RNA [K01982]
  118472422: 28S ribosomal RNA [K01982]
  118472423: 28S ribosomal RNA [K01982]
  118472424: 28S ribosomal RNA [K01982]
  118472425: 28S ribosomal RNA [K01982]
  118472426: 5.8S ribosomal RNA [K01986]
  118472427: 28S ribosomal RNA [K01982]
  118472428: 28S ribosomal RNA [K01982]
  118472429: 28S ribosomal RNA [K01982]
  118472430: 28S ribosomal RNA [K01982]
  118472431: 28S ribosomal RNA [K01982]
  118472432: 28S ribosomal RNA [K01982]
  118472433: 28S ribosomal RNA [K01982]
  118472434: 28S ribosomal RNA [K01982]
  118472435: 28S ribosomal RNA [K01982]
  118472436: 28S ribosomal RNA [K01982]
  118472437: 5.8S ribosomal RNA [K01986]
  118472438: 28S ribosomal RNA [K01982]
  118472439: 28S ribosomal RNA [K01982]
  118472440: 28S ribosomal RNA [K01982]
  118472441: 28S ribosomal RNA [K01982]
  118472442: 28S ribosomal RNA [K01982]
  118472443: 28S ribosomal RNA [K01982]
  118472444: 28S ribosomal RNA [K01982]
  118472445: 28S ribosomal RNA [K01982]
  118472446: 5.8S ribosomal RNA [K01986]
  118472447: 28S ribosomal RNA [K01982]
  118472448: 28S ribosomal RNA [K01982]
  118472449: 28S ribosomal RNA [K01982]
  118472450: 28S ribosomal RNA [K01982]
  118472451: 28S ribosomal RNA [K01982]
  118472452: 28S ribosomal RNA [K01982]
  118472453: 28S ribosomal RNA [K01982]
  118472454: 28S ribosomal RNA [K01982]
  118472455: 28S ribosomal RNA [K01982]
  118472456: 5.8S ribosomal RNA [K01986]
  118472457: 28S ribosomal RNA [K01982]
  118472458: 28S ribosomal RNA [K01982]
  118472459: 28S ribosomal RNA [K01982]
  118472460: 28S ribosomal RNA [K01982]
  118472461: 28S ribosomal RNA [K01982]
  118472462: 28S ribosomal RNA [K01982]
  118472463: 28S ribosomal RNA [K01982]
  118472464: 5.8S ribosomal RNA [K01986]
  118472465: 28S ribosomal RNA [K01982]
  118472466: 28S ribosomal RNA [K01982]
  118472467: 28S ribosomal RNA [K01982]
  118472468: 28S ribosomal RNA [K01982]
  118472469: 28S ribosomal RNA [K01982]
  118472470: 28S ribosomal RNA [K01982]
  118472471: 28S ribosomal RNA [K01982]
  118472472: 28S ribosomal RNA [K01982]
  118472473: 28S ribosomal RNA [K01982]
  118472474: 5.8S ribosomal RNA [K01986]
  118472475: 28S ribosomal RNA [K01982]
  118472476: 28S ribosomal RNA [K01982]
  118472477: 28S ribosomal RNA [K01982]
  118472478: 28S ribosomal RNA [K01982]
  118472479: 28S ribosomal RNA [K01982]
  118472480: 28S ribosomal RNA [K01982]
  118472481: 28S ribosomal RNA [K01982]
  118472482: 28S ribosomal RNA [K01982]
  118472483: 28S ribosomal RNA [K01982]
  118472484: 28S ribosomal RNA [K01982]
  118472485: 5.8S ribosomal RNA [K01986]
  118472486: 28S ribosomal RNA [K01982]
  118472487: 28S ribosomal RNA [K01982]
  118472488: 28S ribosomal RNA [K01982]
  118472489: 28S ribosomal RNA [K01982]
  118472490: 28S ribosomal RNA [K01982]
  118472491: 28S ribosomal RNA [K01982]
  118472492: 28S ribosomal RNA [K01982]
  118472493: 28S ribosomal RNA [K01982]
  118472494: 5.8S ribosomal RNA [K01986]
  118472495: 28S ribosomal RNA [K01982]
  118472496: 28S ribosomal RNA [K01982]
  118472497: 28S ribosomal RNA [K01982]
  118472498: 28S ribosomal RNA [K01982]
  118472499: 28S ribosomal RNA [K01982]
  118472500: 28S ribosomal RNA [K01982]
  118472501: 28S ribosomal RNA [K01982]
  118472502: 5.8S ribosomal RNA [K01986]
  118472503: 28S ribosomal RNA [K01982]
  118472504: 28S ribosomal RNA [K01982]
  118472505: 28S ribosomal RNA [K01982]
  118472506: 28S ribosomal RNA [K01982]
  118472507: 28S ribosomal RNA [K01982]
  118472508: 28S ribosomal RNA [K01982]
  118472509: 28S ribosomal RNA [K01982]
  118472510: 28S ribosomal RNA [K01982]
  118472511: 28S ribosomal RNA [K01982]
  118472512: 28S ribosomal RNA [K01982]
  118472513: 28S ribosomal RNA [K01982]
  118472514: 28S ribosomal RNA [K01982]
  118472515: 28S ribosomal RNA [K01982]
  118472516: 28S ribosomal RNA [K01982]
  118472517: 28S ribosomal RNA [K01982]
  118472518: 28S ribosomal RNA [K01982]
  118472519: 28S ribosomal RNA [K01982]
  118472520: 28S ribosomal RNA [K01982]
  118472521: 28S ribosomal RNA [K01982]
  118472522: 28S ribosomal RNA [K01982]
  118472523: 28S ribosomal RNA [K01982]
  118472524: 28S ribosomal RNA [K01982]
  118472525: 28S ribosomal RNA [K01982]
  118472526: 28S ribosomal RNA [K01982]
  118472527: 28S ribosomal RNA [K01982]
  118472528: 28S ribosomal RNA [K01982]
  118472529: 28S ribosomal RNA [K01982]
  118472530: 28S ribosomal RNA [K01982]
  118472531: 28S ribosomal RNA [K01982]
  118472532: 5.8S ribosomal RNA [K01986]
  118472533: 28S ribosomal RNA [K01982]
  118472534: 28S ribosomal RNA [K01982]
  118472535: 28S ribosomal RNA [K01982]
  118472536: 28S ribosomal RNA [K01982]
  118472537: 28S ribosomal RNA [K01982]
  118472538: 28S ribosomal RNA [K01982]
  118472539: 28S ribosomal RNA [K01982]
  118472540: 28S ribosomal RNA [K01982]
  118472541: 5.8S ribosomal RNA [K01986]
  118472542: 28S ribosomal RNA [K01982]
  118472543: 28S ribosomal RNA [K01982]
  118472544: 28S ribosomal RNA [K01982]
  118472545: 28S ribosomal RNA [K01982]
  118472546: 28S ribosomal RNA [K01982]
  118472547: 28S ribosomal RNA [K01982]
  118472548: 28S ribosomal RNA [K01982]
  118472549: 28S ribosomal RNA [K01982]
  118472550: 28S ribosomal RNA [K01982]
  118472551: 28S ribosomal RNA [K01982]
  118472552: 28S ribosomal RNA [K01982]
  118472553: 28S ribosomal RNA [K01982]
  118472554: 28S ribosomal RNA [K01982]
  118472555: 28S ribosomal RNA [K01982]
  118472556: 28S ribosomal RNA [K01982]
  118472557: 28S ribosomal RNA [K01982]
  118472558: 28S ribosomal RNA [K01982]
  118472559: 5.8S ribosomal RNA [K01986]
  118472560: 28S ribosomal RNA [K01982]
  118472562: 28S ribosomal RNA [K01982]
  118472563: 28S ribosomal RNA [K01982]
  118472564: 28S ribosomal RNA [K01982]
  118472565: 28S ribosomal RNA [K01982]
  118472568: 28S ribosomal RNA [K01982]
  118472569: 28S ribosomal RNA [K01982]
  118472570: 28S ribosomal RNA [K01982]
  118472572: 28S ribosomal RNA [K01982]
  118472573: 28S ribosomal RNA [K01982]
  118472575: 28S ribosomal RNA [K01982]
  118472576: 28S ribosomal RNA [K01982]
  118472577: 28S ribosomal RNA [K01982]
  118472578: 28S ribosomal RNA [K01982]
  118472579: 28S ribosomal RNA [K01982]
  118472580: 28S ribosomal RNA [K01982]
  118472582: 28S ribosomal RNA [K01982]
  118472584: 28S ribosomal RNA [K01982]
  118472585: 28S ribosomal RNA [K01982]
  118472588: 28S ribosomal RNA [K01982]
  118472590: 5.8S ribosomal RNA [K01986]
  118472591: 5.8S ribosomal RNA [K01986]
  118472592: 5.8S ribosomal RNA [K01986]
  118472593: 5.8S ribosomal RNA [K01986]
  118472594: 5.8S ribosomal RNA [K01986]
  118472595: 5.8S ribosomal RNA [K01986]
  118472596: 5.8S ribosomal RNA [K01986]
  118472597: 5.8S ribosomal RNA [K01986]
  118472598: 5.8S ribosomal RNA [K01986]
  118472599: 5.8S ribosomal RNA [K01986]
  118472600: 5.8S ribosomal RNA [K01986]
  118472601: 5.8S ribosomal RNA [K01986]
  118472602: 5.8S ribosomal RNA [K01986]
  118472603: 5.8S ribosomal RNA [K01986]
  118472604: 5.8S ribosomal RNA [K01986]
  118472605: 5.8S ribosomal RNA [K01986]
  118472606: 5.8S ribosomal RNA [K01986]
  118472607: 5.8S ribosomal RNA [K01986]
  118472608: 5.8S ribosomal RNA [K01986]
  118472609: 5.8S ribosomal RNA [K01986]
  118472610: 5.8S ribosomal RNA [K01986]
  118472611: 5.8S ribosomal RNA [K01986]
  118472612: 5.8S ribosomal RNA [K01986]
  118472613: 5.8S ribosomal RNA [K01986]
  118472614: 5.8S ribosomal RNA [K01986]
  118472615: 5.8S ribosomal RNA [K01986]
  118472616: 5.8S ribosomal RNA [K01986]
  118472617: 5.8S ribosomal RNA [K01986]
  118472618: 5.8S ribosomal RNA [K01986]
  118472619: 5.8S ribosomal RNA [K01986]
  118472620: 5.8S ribosomal RNA [K01986]
  118472621: 5.8S ribosomal RNA [K01986]
  118472622: 5.8S ribosomal RNA [K01986]
  118472623: 5.8S ribosomal RNA [K01986]
  118472624: 5.8S ribosomal RNA [K01986]
  118472625: 5.8S ribosomal RNA [K01986]
  118472626: 5.8S ribosomal RNA [K01986]
  118472627: 5.8S ribosomal RNA [K01986]
  118472628: 5.8S ribosomal RNA [K01986]
  118472629: 5.8S ribosomal RNA [K01986]
  118472630: 5.8S ribosomal RNA [K01986]
  118472631: 5.8S ribosomal RNA [K01986]
  118472632: 5.8S ribosomal RNA [K01986]
  118472633: 5.8S ribosomal RNA [K01986]
  118472634: 5.8S ribosomal RNA [K01986]
  118472635: 5.8S ribosomal RNA [K01986]
  118472636: 5.8S ribosomal RNA [K01986]
  118472637: 5.8S ribosomal RNA [K01986]
  118472638: 5.8S ribosomal RNA [K01986]
  118472639: 5.8S ribosomal RNA [K01986]
  118472640: 5.8S ribosomal RNA [K01986]
  118472641: 5.8S ribosomal RNA [K01986]
  118472642: 5.8S ribosomal RNA [K01986]
  118472643: 5.8S ribosomal RNA [K01986]
  118472644: 5.8S ribosomal RNA [K01986]
  118472645: 5.8S ribosomal RNA [K01986]
  118472646: 5.8S ribosomal RNA [K01986]
  118472647: 5.8S ribosomal RNA [K01986]
  118472648: 5.8S ribosomal RNA [K01986]
  118472649: 5.8S ribosomal RNA [K01986]
  118472650: 5.8S ribosomal RNA [K01986]
  118472651: 5.8S ribosomal RNA [K01986]
  118472652: 5.8S ribosomal RNA [K01986]
  118472653: 5.8S ribosomal RNA [K01986]
  118472654: 5.8S ribosomal RNA [K01986]
  118472655: 5.8S ribosomal RNA [K01986]
  118472656: 5.8S ribosomal RNA [K01986]
  118472657: 5.8S ribosomal RNA [K01986]
  118472658: 5.8S ribosomal RNA [K01986]
  118472659: 5.8S ribosomal RNA [K01986]
  118472660: 5.8S ribosomal RNA [K01986]
  118472661: 5.8S ribosomal RNA [K01986]
  118472662: 5.8S ribosomal RNA [K01986]
  118472663: 5.8S ribosomal RNA [K01986]
  118472664: 5.8S ribosomal RNA [K01986]
  118472665: 5.8S ribosomal RNA [K01986]
  118472666: 5.8S ribosomal RNA [K01986]
  118472667: 5.8S ribosomal RNA [K01986]
  118472668: 5.8S ribosomal RNA [K01986]
  118472669: 5.8S ribosomal RNA [K01986]
  118472670: 5.8S ribosomal RNA [K01986]
  118472671: 5.8S ribosomal RNA [K01986]
  118472672: 5.8S ribosomal RNA [K01986]
  118472673: 5.8S ribosomal RNA [K01986]
  118472674: 5.8S ribosomal RNA [K01986]
  118472675: 5.8S ribosomal RNA [K01986]
  118472676: 5.8S ribosomal RNA [K01986]
  118472677: 5.8S ribosomal RNA [K01986]
  118472678: 5.8S ribosomal RNA [K01986]
  118472679: 5.8S ribosomal RNA [K01986]
  118472680: 5.8S ribosomal RNA [K01986]
  118472681: 5.8S ribosomal RNA [K01986]
  118472682: 5.8S ribosomal RNA [K01986]
  118472683: 5.8S ribosomal RNA [K01986]
  118472684: 5.8S ribosomal RNA [K01986]
  118472685: 5.8S ribosomal RNA [K01986]
  118472686: 5.8S ribosomal RNA [K01986]
  118472687: 5.8S ribosomal RNA [K01986]
  118472688: 5.8S ribosomal RNA [K01986]
  118472689: 5.8S ribosomal RNA [K01986]
  118472690: 5.8S ribosomal RNA [K01986]
  118472691: 5.8S ribosomal RNA [K01986]
  118472692: 5.8S ribosomal RNA [K01986]
  118472693: 5.8S ribosomal RNA [K01986]
  118472694: 5.8S ribosomal RNA [K01986]
  118472695: 5.8S ribosomal RNA [K01986]
  118472696: 5.8S ribosomal RNA [K01986]
  118472697: 5.8S ribosomal RNA [K01986]
  118472698: 5.8S ribosomal RNA [K01986]
  118472699: 5.8S ribosomal RNA [K01986]
  118472700: 5.8S ribosomal RNA [K01986]
  118472701: 5.8S ribosomal RNA [K01986]
  118472702: 5.8S ribosomal RNA [K01986]
  118472703: 5.8S ribosomal RNA [K01986]
  118472704: 5.8S ribosomal RNA [K01986]
  118472705: 5.8S ribosomal RNA [K01986]
  118472706: 5.8S ribosomal RNA [K01986]
  118472707: 5.8S ribosomal RNA [K01986]
  118472708: 5.8S ribosomal RNA [K01986]
  118472709: 5.8S ribosomal RNA [K01986]
  118472710: 5.8S ribosomal RNA [K01986]
  118472711: 5.8S ribosomal RNA [K01986]
  118472712: 5.8S ribosomal RNA [K01986]
  118472713: 5.8S ribosomal RNA [K01986]
  118472714: 5.8S ribosomal RNA [K01986]
  118472715: 5.8S ribosomal RNA [K01986]
  118472716: 5.8S ribosomal RNA [K01986]
  118472717: 5.8S ribosomal RNA [K01986]
  118472718: 5.8S ribosomal RNA [K01986]
  118472719: 5.8S ribosomal RNA [K01986]
  118472720: 5.8S ribosomal RNA [K01986]
  118472721: 5.8S ribosomal RNA [K01986]
  118472722: 5.8S ribosomal RNA [K01986]
  118472723: 5.8S ribosomal RNA [K01986]
  118472724: 5.8S ribosomal RNA [K01986]
  118472725: 5.8S ribosomal RNA [K01986]
  118472726: 5.8S ribosomal RNA [K01986]
  118472727: 5.8S ribosomal RNA [K01986]
  118472728: 5.8S ribosomal RNA [K01986]
  118472729: 5.8S ribosomal RNA [K01986]
  118472730: 5.8S ribosomal RNA [K01986]
  118472731: 5.8S ribosomal RNA [K01986]
  118472732: 5.8S ribosomal RNA [K01986]
  118472733: 5.8S ribosomal RNA [K01986]
  118472734: 5.8S ribosomal RNA [K01986]
  118472735: 5.8S ribosomal RNA [K01986]
  118472736: 5.8S ribosomal RNA [K01986]
  118472737: 5.8S ribosomal RNA [K01986]
  118472738: 18S ribosomal RNA [K01979]
  118472739: 18S ribosomal RNA [K01979]
  118472740: 18S ribosomal RNA [K01979]
  118472741: 5.8S ribosomal RNA [K01986]
  118472742: 18S ribosomal RNA [K01979]
  118472743: 18S ribosomal RNA [K01979]
  118472744: 18S ribosomal RNA [K01979]
  118472745: 18S ribosomal RNA [K01979]
  118472746: 18S ribosomal RNA [K01979]
  118472747: 5.8S ribosomal RNA [K01986]
  118472748: 18S ribosomal RNA [K01979]
  118472749: 18S ribosomal RNA [K01979]
  118472750: 18S ribosomal RNA [K01979]
  118472751: 18S ribosomal RNA [K01979]
  118472752: 18S ribosomal RNA [K01979]
  118472753: 18S ribosomal RNA [K01979]
  118472754: 18S ribosomal RNA [K01979]
  118472755: 18S ribosomal RNA [K01979]
  118472756: 18S ribosomal RNA [K01979]
  118472757: 18S ribosomal RNA [K01979]
  118472758: 18S ribosomal RNA [K01979]
  118472759: 18S ribosomal RNA [K01979]
  118472760: 18S ribosomal RNA [K01979]
  118472761: 18S ribosomal RNA [K01979]
  118472762: 18S ribosomal RNA [K01979]
  118472763: 5.8S ribosomal RNA [K01986]
  118472764: 18S ribosomal RNA [K01979]
  118472765: 18S ribosomal RNA [K01979]
  118472766: 18S ribosomal RNA [K01979]
  118472767: 18S ribosomal RNA [K01979]
  118472768: 18S ribosomal RNA [K01979]
  118472769: 18S ribosomal RNA [K01979]
  118472770: 18S ribosomal RNA [K01979]
  118472771: 18S ribosomal RNA [K01979]
  118472772: 18S ribosomal RNA [K01979]
  118472773: 18S ribosomal RNA [K01979]
  118472774: 5.8S ribosomal RNA [K01986]
  118472775: 18S ribosomal RNA [K01979]
  118472776: 18S ribosomal RNA [K01979]
  118472777: 18S ribosomal RNA [K01979]
  118472778: 18S ribosomal RNA [K01979]
  118472779: 18S ribosomal RNA [K01979]
  118472780: 18S ribosomal RNA [K01979]
  118472781: 18S ribosomal RNA [K01979]
  118472782: 18S ribosomal RNA [K01979]
  118472783: 18S ribosomal RNA [K01979]
  118472784: 18S ribosomal RNA [K01979]
  118472785: 5.8S ribosomal RNA [K01986]
  118472786: 18S ribosomal RNA [K01979]
  118472787: 18S ribosomal RNA [K01979]
  118472788: 18S ribosomal RNA [K01979]
  118472789: 18S ribosomal RNA [K01979]
  118472790: 18S ribosomal RNA [K01979]
  118472791: 18S ribosomal RNA [K01979]
  118472792: 18S ribosomal RNA [K01979]
  118472793: 18S ribosomal RNA [K01979]
  118472794: 18S ribosomal RNA [K01979]
  118472795: 5.8S ribosomal RNA [K01986]
  118472796: 18S ribosomal RNA [K01979]
  118472797: 18S ribosomal RNA [K01979]
  118472798: 18S ribosomal RNA [K01979]
  118472799: 18S ribosomal RNA [K01979]
  118472800: 18S ribosomal RNA [K01979]
  118472801: 18S ribosomal RNA [K01979]
  118472802: 5.8S ribosomal RNA [K01986]
  118472803: 18S ribosomal RNA [K01979]
  118472804: 18S ribosomal RNA [K01979]
  118472805: 18S ribosomal RNA [K01979]
